FMN biosynthesis in Papio anubis

Class: Cofactor biosynthesis. Proteins placed by automatic annotation (unreviewed entries).

Sub-pathway: FMN from riboflavin (ATP route)
Step 1 of 1: riboflavin kinase (EC 2.7.1.26). Genes: ENSPANG00000033522.2 (A0A2I3MMJ2)
  riboflavin + ATP = FMN + ADP + H(+) [RHEA:14357]
